EMBL GEMs Niameybacter massiliensis Mt14, a genome-scale metabolic model of Niameybacter massiliensis Mt14: subsystems with one or two reactions
The model file names no subsystems; reactions are grouped by the subsystem or pathway that their identifiers have in BiGG, VMH, KEGG or MetaCyc, so a group may be only a fragment of its pathway.

Tyrosine metabolism
- H2O + Nicotinamide adenine dinucleotide + 2-Hydroxy-5-carboxymethylmuconate-Semialdehyde => 2 H+ + Nicotinamide adenine dinucleotide - reduced + 5-Carboxymethyl-2-hydroxymuconate in the cytosol. 4 carboxy 2 hydroxymuconate 6 semialdehyde dehydrogenase (EC 1.2.1.60), no gene assigned.

Nucleotides
- DAMP + DATP <=> 2 DADP in the cytosol. Adenylate kinase (d form), encoded by WP_053983249.1.
- CTP + DCMP <=> CDP + DCDP in the cytosol. Adenylate kinase, no gene assigned.

Thiamine metabolism
- 5-amino-1-(5-phospho-D-ribosyl)imidazole + 2 H+ => 4-Amino-5-hydroxymethyl-2-methylpyrimidine + Glycolaldehyde + Phosphate in the cytosol. 4 amino 5 hydroxymethyl 2 methylpyrimidine synthetase, encoded by WP_053985744.1.
- H2O + Thiamin => 4-Amino-5-hydroxymethyl-2-methylpyrimidine + 4-Methyl-5-(2-hydroxyethyl)-thiazole + H+ in the cytosol. Thiaminase (EC 3.5.99.2), no gene assigned.

IMP Biosynthesis
- 5-amino-1-(5-phospho-D-ribosyl)imidazole + CO2 <=> 5-amino-1-(5-phospho-D-ribosyl)imidazole-4-carboxylate + H+ in the cytosol. Phosphoribosylaminoimidazole carboxylase (EC 4.1.1.21), no gene assigned.

Tryptophan metabolism
- H2O + Nicotinamide adenine dinucleotide + Indole 3 acetaldehyde => 2 H+ + Nicotinamide adenine dinucleotide - reduced + Indole 3 acetate in the cytosol. Aldehyde dehydrogenase (indole-3-acetaldehyde, NAD) (EC 1.2.1.3), encoded by WP_053984954.1.
- 2-Oxoglutarate + L-Tryptophan <=> L-Glutamate + Indolepyruvate in the cytosol. Tryptophan transaminase (EC 2.6.1.27), encoded by WP_053983086.1 or WP_053984635.1 or WP_053985482.1.

Starch metabolism
- 199 H2O + Amylose (n=300 repeat units, alpha-1,4-glc) => 100 D-Glucose + 100 Maltose in the extracellular space. Amylose hydrolysis by alpha-1,4-amylase, encoded by WP_053982932.1.

ARG transport
- Ornithine [cytosol] + L-Arginine [extracellular space] <=> L-Arginine [cytosol] + Ornithine [extracellular space]. Arginine/ornithine antiporter, encoded by WP_053982625.1.

Alanine, aspartate and glutamate metabolism
- L-Aspartate + H+ => L-Alanine + CO2 in the cytosol. Aspartate 4-decarboxylase (EC 4.1.1.12), encoded by WP_053984015.1.

Alternate Carbon and Nitrogen source, Amines and Polyamines Metabolism
- Betaine aldehyde + H2O + Nicotinamide adenine dinucleotide phosphate => Glycine betaine + 2 H+ + Nicotinamide adenine dinucleotide phosphate - reduced in the cytosol. Betaine-aldehyde dehydrogenase (EC 1.2.1.8), no gene assigned.
- H2O + Choline sulfate => Choline + H+ + Sulfate in the cytosol. CHOLINE-SULFATASE-RXN (EC 3.1.6.6), encoded by WP_053982908.1.

Coenzymes and prosthetic groups
- Dethiobiotin + 2 Sulfur => Biotin + H+ + Hydrogen sulfide in the cytosol. Biotin synthase (EC 2.8.1.6), encoded by WP_053985839.1.

Aromatic Compounds Degradation, Toluene Pathway
- O2 + Catechol => 2-Hydroxymuconate semialdehyde in the cytosol. Catechol 2 3 dioxygenase (EC 1.13.11.2), no gene assigned.
- H2O + 2-Hydroxymuconate semialdehyde => Formate + 2 H+ + 2-Oxopent-4-enoate in the cytosol. 2 hydroxymuconic semi aldehyde (EC 3.7.1.9), encoded by WP_053985123.1.

Cellulose Metabolism
- Phosphate + Cellobiose <=> D-Glucose 1-phosphate + D-Glucose in the cytosol. Cellobiose phosphorylase (EC 2.4.1.20), encoded by WP_053984453.1.

Other Amino Acid Metabolism
- Choline + Nicotinamide adenine dinucleotide => Betaine aldehyde + H+ + Nicotinamide adenine dinucleotide - reduced in the cytosol. Choline dehydrogenase (EC 1.1.1.1), encoded by WP_053984053.1.
- D-Alanine + H2O + O2 => Hydrogen peroxide + Ammonium + Pyruvate in the cytosol. D amino acid oxidase (EC 1.4.3.3), encoded by WP_053983659.1.

Membrane bioenergetics
- 4 H+ [cytosol] + 0.5 O2 [cytosol] + Menaquinol 7 [cytosol] => H2O [cytosol] + 4 H+ [extracellular space] + Menaquinone 7 [cytosol]. Menauinol oxidase  72 protons, no gene assigned.
- H+ + Nicotinamide adenine dinucleotide - reduced + Menaquinone 7 => Nicotinamide adenine dinucleotide + Menaquinol 7 in the cytosol. NADH dehydrogenase  Menaquinone 7  no proton, encoded by WP_053983298.1.

Purine metabolism
- ATP + Deoxyadenosine => ADP + DAMP + H+ in the cytosol. Deoxyadenosine kinase (EC 2.7.1.76), encoded by WP_053982340.1.

Secondary transporters
- 2-Dehydro-3-deoxy-D-gluconate [extracellular space] + H+ [extracellular space] <=> 2-Dehydro-3-deoxy-D-gluconate [cytosol] + H+ [cytosol]. 2-dehydro-3-deoxy-D-gluconate transport via proton symport, reversible, no gene assigned.
- H+ [extracellular space] + D-Sorbitol [extracellular space] => H+ [cytosol] + D-Sorbitol [cytosol]. D sorbitol transport in via proton symport, encoded by WP_053985692.1.

Riboflavin metabolism
- GTP + 3 H2O => Formate + 2 H+ + Diphosphate + 2 5 Diamino 6 hydroxy 4 5 phosphoribosylamino pyrimidine in the cytosol. GTP cyclohydrolase II, encoded by WP_053983458.1.
- H+ + H2O + 2 5 Diamino 6 hydroxy 4 5 phosphoribosylamino pyrimidine => 5-Amino-6-(5'-phosphoribosylamino)uracil + Ammonium in the cytosol. Diaminohydroxyphosphoribosylaminopyrimidine deaminase, encoded by WP_053983456.1.

Polyprenyl Metabolism
- Farnesyl diphosphate + 7 Isopentenyl diphosphate => 7 Diphosphate + All trans Decaprenyl diphosphate in the cytosol. Decaprenyl synthase (EC 2.5.1.91), encoded by WP_053983900.1.
- Isopentenyl diphosphate + All trans Decaprenyl diphosphate => Diphosphate + Undecaprenyl diphosphate in the cytosol. Undecaprenyl-diphosphate synthase, encoded by WP_053983900.1.

Fatty acid activation
- ATP + Coenzyme A + Hexadecanoate (n-C16:0) => AMP + Palmitoyl-CoA (n-C16:0CoA) + Diphosphate in the cytosol. Fatty acid  CoA ligase  hexadecanoate (EC 6.2.1.3), no gene assigned.
- ATP + Coenzyme A + Octanoate (n-C8:0) => AMP + Octanoyl-CoA (n-C8:0CoA) + Diphosphate in the cytosol. Fatty-acid--CoA ligase (octanoate) (EC 6.2.1.3), no gene assigned.

Fructose and mannose metabolism
- D-Fructose 1-phosphate <=> Dihydroxyacetone phosphate + D-Glyceraldehyde in the cytosol. D Fructose 1 phosphate D glyceraldehyde 3 phosphate lyase (EC 4.1.2.13), encoded by WP_053982855.1.
- Nicotinamide adenine dinucleotide + D-Sorbitol => D-Fructose + H+ + Nicotinamide adenine dinucleotide - reduced in the cytosol. D sorbitol dehydrogenase  D fructose producing (EC 1.1.1.15), no gene assigned.

Putative Transporters
- D-Glucarate [extracellular space] + H+ [extracellular space] <=> D-Glucarate [cytosol] + H+ [cytosol]. D-glucarate transport via proton symport, reversible, encoded by WP_053984752.1.

Glucan Metabolism
- 3 H2O + Beta-1,3/1,4-glucan (Barley, n=4, Glc beta1->3,4 Glc) => 4 D-Glucose in the cytosol. Glucan hydrolysis by beta-1,4- and beta-1,3 glucosidase, encoded by WP_053982903.1 or WP_053984556.1.
- 5 H2O + Beta-1,3/1,4-glucan (Barley, n=6, Glc beta1->3,4 Glc) => 6 D-Glucose in the cytosol. Glucan hydrolysis by beta-1,4- and beta-1,3 glucosidase, encoded by WP_053982903.1 or WP_053984556.1.

DGLU transport
- H+ [extracellular space] + D-Glutamate [extracellular space] => D-Glutamate [cytosol] + H+ [cytosol]. D glutamate transport in via proton symport, no gene assigned.

Glyoxylate Metabolism
- ATP + (R)-Glycerate => 3-Phospho-D-glycerate + ADP + H+ in the cytosol. Glycerate kinase (EC 2.7.1.31), encoded by WP_053986246.1.

Glycogen Metabolism
- 1124 H2O + Glycogen (n=1500 repeat units) (glc alpha 1,4/6 glc) => 750 D-Glucose + 375 Maltose in the extracellular space. Glycogen hydrolysis by samylases, encoded by WP_053982932.1.

Glutathione metabolism
- Reduced glutathione + H2O => Cys-Gly + L-Glutamate in the cytosol. Glutathione hydralase (periplasmic) (EC 3.4.19, 3.4.19.13), no gene assigned.

Nitrite metabolism
- 2 H+ + Nicotinamide adenine dinucleotide - reduced + Hydroxylamine => H2O + Nicotinamide adenine dinucleotide + Ammonium in the cytosol. Hydroxylamine reductase (EC 1.7.99.1), encoded by WP_053984315.1.

Citrate cycle (TCA cycle)
- Isocitrate + Nicotinamide adenine dinucleotide <=> 2-Oxoglutarate + CO2 + Nicotinamide adenine dinucleotide - reduced in the cytosol. Isocitrate dehydrogenase (NAD) (EC 1.1.1.41), encoded by WP_053985795.1.

Central Metabolism
- Myo-Inositol + Nicotinamide adenine dinucleotide => H+ + Nicotinamide adenine dinucleotide - reduced + 2-Inosose in the cytosol. Inositol 2-dehydrogenase (EC 1.1.1.18), encoded by WP_053984670.1.
- ATP + Phosphate + Pyruvate => AMP + H+ + Phosphoenolpyruvate + Diphosphate in the cytosol. Pyruvate,phosphate dikinase. (EC 2.7.9.1), encoded by WP_053985183.1.

Laminarine Metabolism
- H2O + Laminaribiose => 2 D-Glucose in the cytosol. Laminaribiase, encoded by WP_053982903.1.
- 14 H2O + Laminarin (n=30 repeat units, beta -1,3 glc) => 15 Laminaribiose in the extracellular space. Laminarinase (extracellular), encoded by WP_053984556.1.

Photosynthesis
- H+ + Nicotinamide adenine dinucleotide phosphate - reduced + 0.5 O2 => H2O + Nicotinamide adenine dinucleotide phosphate in the cytosol. Mehler reaction (EC 1.6.3.2), encoded by WP_053982386.1.

Wood Ljungadhl Pathway
- H+ + 5,10-Methylenetetrahydrofolate + 2 Nicotinamide adenine dinucleotide - reduced + Ferredoxin (oxidized form 4:2) <=> 5-Methyltetrahydrofolate + 2 Nicotinamide adenine dinucleotide + Ferredoxin (reduced form 4:2) in the cytosol. 5,10-methylenetetrahydrofolate reductase (Ferredoxin) Electron bifurcating, no gene assigned.

Nicotinate and nicotinamide metabolism
- H+ + Nicotinate + 5-Phospho-alpha-D-ribose 1-diphosphate => Nicotinate D-ribonucleotide + Diphosphate in the cytosol. NAPRTase (EC 2.4.2.11), encoded by WP_053983156.1.

Biomass and maintenance functions
- ATP + H2O => ADP + H+ + Phosphate in the cytosol. Nucleoside-triphosphatase (ATP) (EC 3.6.4.9), encoded by WP_053982741.1 or WP_053985283.1 or WP_053986294.1.
- ATP + H2O => ADP + H+ + Phosphate in the cytosol. ATP maintenance requirement (EC 3.6.1.15, 3.6.1.3, 3.6.1.5), spontaneous (no gene).

Nitrate Reduction Pathway
- 2 H+ + Nitrate + Ferredoxin (reduced form 4:2) => H2O + Nitrite + Ferredoxin (oxidized form 4:2) in the cytosol. Nitrate reductase (ferredoxin), encoded by WP_053986130.1 and WP_053986131.1 and WP_053986132.1.
- 5 H+ + Nitrite + 2 Ferredoxin (reduced form 4:2) => H2O + 2 Ferredoxin (oxidized form 4:2) + Hydroxylamine in the cytosol. Nitrite Reductase (hydroxylamine forming), encoded by WP_053986126.1 and WP_053986127.1 and WP_053986128.1.

Folate biosynthesis
- Chorismate + Ammonium => 4-amino-4-deoxychorismate + H2O in the cytosol. PABB (EC 2.6.1.85), no gene assigned.

TCA cycle
- ATP + Bicarbonate + Pyruvate => ADP + H+ + Oxaloacetate + Phosphate in the cytosol. Pyruvate carboxylase (EC 6.4.1.1), encoded by WP_053985107.1.
- Nicotinamide adenine dinucleotide + Dihydrolipoamide => H+ + Nicotinamide adenine dinucleotide - reduced + Lipoamide in the cytosol. Pyruvate dehydrogenase (dihydrolipoamide dehydrogenase) reversible (EC 1.8.1.4), encoded by WP_053986038.1 or WP_053986045.1.

Gluconeogenesis
- H+ + Pyruvate + Lipoamide => CO2 + S-Acetyldihydrolipoamide in the cytosol. Pyruvate dehydrogenase (lipoamide) (EC 1.2.4.1), encoded by WP_053986038.1.
- Coenzyme A + S-Acetyldihydrolipoamide <=> Acetyl-CoA + Dihydrolipoamide in the cytosol. Pyruvate dehydrogenase (dihydrolipoamide) reversible (EC 2.3.1.12), no gene assigned.

Propanoate metabolism
- ATP + Bicarbonate + Propanoyl-CoA => ADP + H+ + (S)-Methylmalonyl-CoA + Phosphate in the cytosol. Propionyl-CoA carboxylase (EC 6.4.1.3), encoded by WP_082238806.1 or (WP_053985137.1 and WP_082238806.1).

Redox Metabolism
- Hydrogen peroxide + Methanol => Formaldehyde + 2 H2O in the cytosol. Peroxidase (multiple substrates) (EC 1.11.1.7), encoded by WP_053983674.1.

Raffinose Metabolism
- H2O + Raffinose => D-Fructose + Melibiose in the cytosol. Raffinose hydrolyzing enzyme (EC 3.2.1.26), encoded by WP_053984820.1 or WP_053986333.1.

Alternate Carbon source
- H2O + Raffinose => D-Fructose + Melibiose in the periplasm. Raffinose hydrolase (EC 3.2.1.26), encoded by WP_053986333.1.

Pentose and glucuronate interconversions
- ATP + D-Ribulose => ADP + H+ + D-Ribulose 5-phosphate in the cytosol. RBK Dr (EC 2.7.1.16, 2.7.1.47), no gene assigned.

Oxidoreduction of electron transfer metabolites
- H+ + Nicotinamide adenine dinucleotide phosphate - reduced + Succinyl-CoA <=> Coenzyme A + Nicotinamide adenine dinucleotide phosphate + Succinic semialdehyde in the cytosol. Succinyl-coA reductase (NADPH) (EC 1.2.1.76), no gene assigned.

SUCC transport
- ATP [cytosol] + H2O [cytosol] + Succinate [extracellular space] => ADP [cytosol] + H+ [cytosol] + Phosphate [cytosol] + Succinate [cytosol]. Succinate transport via ABC system, encoded by WP_053983595.1.

Lipopolysaccharide biosynthesis
- DTDP-L-rhamnose + Nicotinamide adenine dinucleotide phosphate <=> DTDP-4-dehydro-6-deoxy-L-mannose + H+ + Nicotinamide adenine dinucleotide phosphate - reduced in the cytosol. DTDP-4-dehydrorhamnose reductase (EC 1.1.1.133), encoded by WP_053982980.1.

Cofactor and Prosthetic Group Metabolism
- Hydrogen peroxide + Reduced thioredoxin => 2 H2O + Oxidized thioredoxin in the cytosol. Hydrogen peroxide reductase (thioredoxin) (EC 1.11.1.16), encoded by WP_053982604.1 and WP_053984827.1.

ATP-driven transport
- ATP [cytosol] + H2O [cytosol] + L-Threonine [extracellular space] => ADP [cytosol] + H+ [cytosol] + Phosphate [cytosol] + L-Threonine [cytosol]. L-threonine transport via ABC system, encoded by WP_053986094.1 and WP_053986095.1 and WP_053986096.1 and WP_053986097.1 and WP_053986384.1.

Glycine, serine, alanine, and threonine metabolism
- L-Threonine => Acetaldehyde + Glycine in the cytosol. Threonine aldolase (EC 4.1.2.5), encoded by WP_053985807.1.

Aminosugar metabolism
- H2O + UDP-N-acetyl-D-glucosamine => N-Acetyl-D-mannosamine + H+ + UDP in the cytosol. UDP-N-acetyl-D-glucosamine 2-epimerase (Hydrolysis) (EC 5.1.3.7), encoded by WP_053982977.1 or WP_053983017.1 or WP_053983165.1.

Xylan Metabolism
- 2 H2O + Xylotriose <=> 3 D-Xylose in the cytosol. Exo-xylosidase, encoded by WP_053982903.1.
- H2O + Xylobiose <=> 2 D-Xylose in the cytosol. Exo-xylosidase, encoded by WP_053982903.1.